Organism: Candidatus Arsenophonus lipoptenae. Proteins placed by automatic annotation (unreviewed entries).

Sub-pathway: carbamoyl phosphate from bicarbonate
Step 1 of 1: carbamoyl-phosphate synthase (glutamine-hydrolyzing) (EC 6.3.5.5). Genes: carA (AUT07_00261, A0A120HPU7)
  hydrogencarbonate + L-glutamine + 2 ATP + H2O = carbamoyl phosphate + L-glutamate + 2 ADP + phosphate + 2 H(+) [RHEA:18633]
  L-glutamine + H2O = L-glutamate + NH4(+) [RHEA:15889]
Step 1 of 1: carbamoyl-phosphate synthase (glutamine-hydrolyzing) (EC 6.3.5.5); carbamoyl-phosphate synthase (ammonia) (EC 6.3.4.16). Genes: carB (AUT07_00260, A0A0X8CXS3)
  hydrogencarbonate + L-glutamine + 2 ATP + H2O = carbamoyl phosphate + L-glutamate + 2 ADP + phosphate + 2 H(+) [RHEA:18633]
  hydrogencarbonate + NH4(+) + 2 ATP = carbamoyl phosphate + 2 ADP + phosphate + 2 H(+) [RHEA:18029]

Pathway: L-arginine biosynthesis (amino-acid biosynthesis) in Candidatus Arsenophonus lipoptenae.
